One subsystem of EMBL GEMs Trichococcus pasteurii DSM 2381, a genome-scale metabolic model of Trichococcus pasteurii DSM 2381: 3 reactions.
The model file names no subsystems; reactions are grouped by the subsystem or pathway that their identifiers have in BiGG, VMH, KEGG or MetaCyc, so a group may be only a fragment of its pathway.

reaction | equation | compartment | EC | gene rule | PMID
Murein lytic transglycosylase (murein4p4p) (periplasm) | Two linked disacharide tetrapeptide murein units (uncrosslinked, middle of chain) => 2 N-Acetyl-D-glucosamine(anhydrous)N-Acetylmuramyl-tetrapeptide | periplasm | - | - | -
N-Acetyl-D-glucosamine(anhydrous)N-Acetylmuramyl-tetrapeptide L,D-carboxypeptidase (periplasmic) | N-Acetyl-D-glucosamine(anhydrous)N-Acetylmuramyl-tetrapeptide + H2O => D-Alanine + N-Acetyl-D-glucosamine(anhydrous)N-Acetylmuramyl-tripeptide | periplasm | - | - | -
N-Acetyl-D-glucosamine(anhydrous)N-Acetylmuramyl-tripeptide amidase (periplasm) | N-Acetyl-D-glucosamine(anhydrous)N-Acetylmuramyl-tripeptide + H2O => L-alanine-D-glutamate-meso-2,6-diaminoheptanedioate + N-Acetyl-D-glucosamine(anhydrous)N-Acetylmuramic acid | periplasm | - | - | -

Subsystem: Murein Recycling